LPS lipid A biosynthesis in Nocardioides currus

Class: Bacterial outer membrane biogenesis. Proteins placed by automatic annotation (unreviewed entries).

Member: UDP-N-acetylglucosamine diphosphorylase (EC 2.7.7.23); glucosamine-1-phosphate N-acetyltransferase (EC 2.3.1.157). Genes: glmU (C7S10_01025, A0A2R7Z165)
  N-acetyl-alpha-D-glucosamine 1-phosphate + UTP + H(+) = UDP-N-acetyl-alpha-D-glucosamine + diphosphate [RHEA:13509]
  alpha-D-glucosamine 1-phosphate + acetyl-CoA = N-acetyl-alpha-D-glucosamine 1-phosphate + CoA + H(+) [RHEA:13725]
